5-phospho-alpha-D-ribose 1-diphosphate biosynthesis in Mycobacterium ulcerans Agy99

Class: Metabolic intermediate biosynthesis. Proteins placed by automatic annotation (unreviewed entries).

Sub-pathway: 5-phospho-alpha-D-ribose 1-diphosphate from D-ribose 5-phosphate (route I)
Step 1 of 1: ribose-phosphate diphosphokinase (EC 2.7.6.1). Genes: prsA (MUL_4638, A0PW61)
  D-ribose 5-phosphate + ATP = 5-phospho-alpha-D-ribose 1-diphosphate + AMP + H(+) [RHEA:15609]
